Pathway: beta-Alanine metabolism - Sandaracinobacteroides saxicola
KEGG pathway sand00410
Organism: Sandaracinobacteroides saxicola (Prokaryotes > Bacteria > Alphaproteobacteria > Sandaracinobacteroides)
Derived from the reference map by orthology, which does not show that the pathway is active here.
Class: Metabolism > Metabolism of other amino acids

[Reactions]
* Propenoyl-CoA <=> 3-Hydroxypropionyl-CoA. 3-Hydroxypropionyl-CoA <=> Propenoyl-CoA + H2O (R03045, EC 4.2.1.17). Catalysed by enoyl-CoA hydratase: H3309_14785; 3-hydroxyacyl-CoA dehydrogenase / enoyl-CoA hydratase / 3-hydroxybutyryl-CoA epimerase: H3309_07340.
* 3-Oxopropanoate => Acetyl-CoA. 3-Oxopropanoate + CoA + NAD+ <=> Acetyl-CoA + CO2 + NADH + H+ (R00705, EC 1.2.1.18, 1.2.1.27). Catalysed by malonate-semialdehyde dehydrogenase (acetylating) / methylmalonate-semialdehyde dehydrogenase: H3309_14765.
* 3-Oxopropanoate => Acetyl-CoA. 3-Oxopropanoate + CoA + NADP+ <=> Acetyl-CoA + CO2 + NADPH + H+ (R00706, EC 1.2.1.18). Catalysed by malonate-semialdehyde dehydrogenase (acetylating) / methylmalonate-semialdehyde dehydrogenase: H3309_14765.
* beta-Alanine => Pantothenate. ATP + (R)-Pantoate + beta-Alanine <=> AMP + Diphosphate + Pantothenate (R02473, EC 6.3.2.1). Catalysed by pantoate--beta-alanine ligase: H3309_05355.
* 3-Aminopropanal => beta-Alanine. 3-Aminopropanal + NAD+ + H2O <=> beta-Alanine + NADH + H+ (R00904, EC 1.2.1.3). Catalysed by aldehyde dehydrogenase (NAD+): H3309_11305.
* 4-Aminobutyraldehyde => 4-Aminobutanoate. 4-Aminobutyraldehyde + NAD+ + H2O <=> 4-Aminobutanoate + NADH + H+ (R02549, EC 1.2.1.3). Catalysed by aldehyde dehydrogenase (NAD+): H3309_11305.
